Entner-Doudoroff pathway in Frateuria terrea

Class: Carbohydrate metabolism. Proteins placed by automatic annotation (unreviewed entries).

Member: phosphogluconate dehydratase (EC 4.2.1.12). Genes: edd (SAMN04487997_1479, A0A1H6SMZ2)
  6-phospho-D-gluconate = 2-dehydro-3-deoxy-6-phospho-D-gluconate + H2O [RHEA:17277]
